# Porphyrin metabolism - Desulfomicrobium sp. ZS1
KEGG pathway desu00860
Organism: Desulfomicrobium sp. ZS1 (Prokaryotes > Bacteria > Thermodesulfobacteriota > Desulfomicrobium)
The steps and any description are KEGG's general ones. This genome's genes are matched to them by orthology.
Class: Metabolism > Metabolism of cofactors and vitamins

Porphyrins are a group of chemical compounds with the backbone ring structure consisting of four linked pyrrole units. Metal complexes of porphyrins, as well as those of corrinoids with the one-carbon shorter ring structure, play important biological roles. They include iron-containing heme, magnesium-containing chlorophyll, nickel-containing coenzyme F430 and cobalt-containing cobamide (such as vitamin B12 coenzyme) as shown in this map.

## Heme biosynthesis, archaea, siroheme => heme (module M00847, complete in this genome)
1. Siroheme => 12,18-Didecarboxysiroheme. Siroheme <=> 12,18-Didecarboxysiroheme + 2 CO2 (R12000, EC 4.1.1.111). Catalysed by siroheme decarboxylase: ahbA (NLA06_00950), NLA06_14980.
2. 12,18-Didecarboxysiroheme <=> Fe-coproporphyrin III (R12001). Catalysed by Fe-coproporphyrin III synthase: ahbC (NLA06_00965).
3. Fe-coproporphyrin III => Heme. Fe-coproporphyrin III + 2 S-Adenosyl-L-methionine <=> Heme + 2 CO2 + 2 5'-Deoxyadenosine + 2 L-Methionine (R12002, EC 1.3.98.6). Catalysed by AdoMet-dependent heme synthase: ahbD (NLA06_00955).

## Cobalamin biosynthesis, anaerobic, uroporphyrinogen III => sirohydrochlorin => cobyrinate a,c-diamide (module M00924, partly present)
1. Uroporphyrinogen III => Precorrin 2. 2 S-Adenosyl-L-methionine + Uroporphyrinogen III <=> 2 S-Adenosyl-L-homocysteine + Precorrin 2 (R03194, EC 2.1.1.107). Catalysed by uroporphyrinogen III methyltransferase / synthase: cobA (NLA06_00665).
2. Precorrin 2 => Sirohydrochlorin. Precorrin 2 + NAD+ <=> Sirohydrochlorin + NADH + H+ (R03947, EC 1.3.1.76). Catalysed by precorrin-2 dehydrogenase: NLA06_08765.
3. Sirohydrochlorin => Cobalt-sirohydrochlorin. Sirohydrochlorin + Cobalt ion <=> Cobalt-sirohydrochlorin + 2 H+ (R05807, EC 4.99.1.3). Catalysed by sirohydrochlorin cobaltochelatase: NLA06_08590.
4. Cobalt-sirohydrochlorin => Cobalt-factor III. Cobalt-sirohydrochlorin + S-Adenosyl-L-methionine <=> Cobalt-factor III + S-Adenosyl-L-homocysteine (R05808, EC 2.1.1.151). Catalysed by precorrin-2/cobalt-factor-2 C20-methyltransferase: cobI (NLA06_08610).
5. Cobalt-factor III => Cobalt-precorrin 4. S-Adenosyl-L-methionine + Cobalt-factor III + Reduced acceptor <=> S-Adenosyl-L-homocysteine + Cobalt-precorrin 4 + Acceptor (R11580, EC 2.1.1.272). Catalysed by precorrin-3B C17-methyltransferase / cobalt-factor III methyltransferase: cobJ (NLA06_08635).
6. Cobalt-precorrin 4 => Cobalt-precorrin 5A. Reaction R05810. No gene is listed for this step.
7. Cobalt-precorrin 5A => Cobalt-precorrin 5B. Reaction R07772. No gene is listed for this step.
8. Cobalt-precorrin 5B => Cobalt-precorrin 6. Cobalt-precorrin 5B + S-Adenosyl-L-methionine <=> Cobalt-precorrin 6 + S-Adenosyl-L-homocysteine (R07773, EC 2.1.1.195). Catalysed by cobalt-precorrin-5B (C1)-methyltransferase: NLA06_08620.
9. Cobalt-precorrin 6 => Cobalt-dihydro-precorrin 6. Reaction R05812. No gene is listed for this step.
10. Cobalt-dihydro-precorrin 6 => Cobalt-precorrin 7. Cobalt-dihydro-precorrin 6 + S-Adenosyl-L-methionine <=> Cobalt-precorrin 7 + S-Adenosyl-L-homocysteine + CO2 (R07774, EC 2.1.1.196). Catalysed by precorrin-6B C5,15-methyltransferase / cobalt-precorrin-6B C5,C15-methyltransferase: cbiE (NLA06_08625).
11. Cobalt-precorrin 7 => Cobalt-precorrin 8. Cobalt-precorrin 7 + S-Adenosyl-L-methionine <=> Cobalt-precorrin 8 + S-Adenosyl-L-homocysteine (R07775, EC 2.1.1.289). Catalysed by precorrin-6B C5,15-methyltransferase / cobalt-precorrin-6B C5,C15-methyltransferase: cbiE.
12. Cobalt-precorrin 8 <=> Cobyrinate (R05814, EC 5.4.99.60). Catalysed by precorrin-8X/cobalt-precorrin-8 methylmutase: NLA06_05150.
13. Cobyrinate => Cob(II)yrinate a,c diamide. Cobyrinate + 2 L-Glutamine + 2 ATP + 2 H2O <=> Cob(II)yrinate a,c diamide + 2 L-Glutamate + 2 ADP + 2 Orthophosphate (R05815, EC 6.3.5.11). Catalysed by cobyrinic acid a,c-diamide synthase: NLA06_08615, NLA06_11450.

## Cobalamin biosynthesis, cobyrinate a,c-diamide => cobalamin (module M00122, partly present)
1. Cob(II)yrinate a,c diamide => Adenosyl cobyrinate a,c diamide. 2 ATP + 2 Cob(II)yrinate a,c diamide + [Reduced NADPH---hemoprotein reductase] <=> 2 Triphosphate + 2 Adenosyl cobyrinate a,c diamide + [Oxidized NADPH---hemoprotein reductase] (R12184, EC 2.5.1.17). Catalysed by cob(I)alamin adenosyltransferase: NLA06_00220.
2. Adenosyl cobyrinate a,c diamide => Adenosyl cobyrinate hexaamide. Reaction R05225. No gene is listed for this step.
3. Adenosyl cobyrinate hexaamide => Adenosyl cobinamide. ATP + Adenosyl cobyrinate hexaamide + (R)-1-Aminopropan-2-ol <=> ADP + Orthophosphate + Adenosyl cobinamide (R07302, EC 6.3.1.10). Catalysed by adenosylcobinamide-phosphate synthase: cbiB (NLA06_14390).
4. Adenosyl cobinamide => Adenosyl cobinamide phosphate. Adenosyl cobinamide + ATP <=> Adenosyl cobinamide phosphate + ADP (R05221, EC 2.7.1.156). Catalysed by adenosylcobinamide kinase / adenosylcobinamide-phosphate guanylyltransferase: NLA06_15545. Alternatively: Adenosyl cobinamide + GTP <=> Adenosyl cobinamide phosphate + GDP (R06558, EC 2.7.1.156). Catalysed by adenosylcobinamide kinase / adenosylcobinamide-phosphate guanylyltransferase: NLA06_15545.
* Alternative to steps 3-4: Adenosyl cobyrinate hexaamide => Adenosyl cobinamide phosphate. Adenosyl cobyrinate hexaamide + D-1-Aminopropan-2-ol O-phosphate + ATP <=> Adenosyl cobinamide phosphate + ADP + Orthophosphate (R06529, EC 6.3.1.10). Catalysed by adenosylcobinamide-phosphate synthase: cbiB.
5. Adenosyl cobinamide phosphate => Adenosine-GDP-cobinamide. Adenosyl cobinamide phosphate + GTP <=> Adenosine-GDP-cobinamide + Diphosphate (R05222, EC 2.7.7.62). Catalysed by adenosylcobinamide kinase / adenosylcobinamide-phosphate guanylyltransferase: NLA06_15545.
6. New starting compound: Dimethylbenzimidazole => N1-(5-Phospho-alpha-D-ribosyl)-5,6-dimethylbenzimidazole. Nicotinate D-ribonucleotide + Dimethylbenzimidazole <=> Nicotinate + N1-(5-Phospho-alpha-D-ribosyl)-5,6-dimethylbenzimidazole + H+ (R04148, EC 2.4.2.21). Catalysed by nicotinate-nucleotide--dimethylbenzimidazole phosphoribosyltransferase: cobT (NLA06_10260).
7. N1-(5-Phospho-alpha-D-ribosyl)-5,6-dimethylbenzimidazole => alpha-Ribazole. Reaction R04594. No gene is listed for this step.
8. Adenosine-GDP-cobinamide + alpha-Ribazole => Cobamide coenzyme. Cobamide coenzyme + GMP <=> Adenosine-GDP-cobinamide + alpha-Ribazole (R05223, EC 2.7.8.26). Catalysed by adenosylcobinamide-GDP ribazoletransferase: NLA06_01680.

## Siroheme biosynthesis, glutamyl-tRNA => siroheme (module M00846, partly present)
1. L-Glutamyl-tRNA(Glu) => (S)-4-Amino-5-oxopentanoate. L-Glutamyl-tRNA(Glu) + NADPH + H+ <=> (S)-4-Amino-5-oxopentanoate + tRNA(Glu) + NADP+ (R04109, EC 1.2.1.70). Catalysed by glutamyl-tRNA reductase: hemA (NLA06_08775).
2. (S)-4-Amino-5-oxopentanoate => 5-Aminolevulinate. 5-Aminolevulinate <=> (S)-4-Amino-5-oxopentanoate (R02272, EC 5.4.3.8). Catalysed by glutamate-1-semialdehyde 2,1-aminomutase: hemL (NLA06_14985).
3. 5-Aminolevulinate => Porphobilinogen. 2 5-Aminolevulinate <=> Porphobilinogen + 2 H2O (R00036, EC 4.2.1.24). Catalysed by porphobilinogen synthase: hemB (NLA06_00960).
4. Porphobilinogen => Hydroxymethylbilane. 4 Porphobilinogen + H2O <=> Hydroxymethylbilane + 4 Ammonia (R00084, EC 2.5.1.61). Catalysed by hydroxymethylbilane synthase: hemC (NLA06_10265).
5. Hydroxymethylbilane => Uroporphyrinogen III. Hydroxymethylbilane <=> Uroporphyrinogen III + H2O (R03165, EC 4.2.1.75). Catalysed by uroporphyrinogen III methyltransferase / synthase: cobA.
6. Uroporphyrinogen III => Precorrin 2. Reaction R03194 (cobA), as in step 1 of module M00924.
7. Precorrin 2 => Sirohydrochlorin. Reaction R03947 (NLA06_08765), as in step 2 of module M00924.
8. Sirohydrochlorin => Siroheme. Reaction R02864. No gene is listed for this step.

## Cobalamin biosynthesis, aerobic, uroporphyrinogen III => precorrin 2 => cobyrinate a,c-diamide (module M00925, partly present)
1. Uroporphyrinogen III => Precorrin 2. Reaction R03194 (cobA), as in step 1 of module M00924.
2. Precorrin 2 => Precorrin 3A. S-Adenosyl-L-methionine + Precorrin 2 <=> S-Adenosyl-L-homocysteine + Precorrin 3A + H+ (R03948, EC 2.1.1.130). Catalysed by precorrin-2/cobalt-factor-2 C20-methyltransferase: cobI.
3. Precorrin 3A => Precorrin 3B. Reaction R05217. No gene is listed for this step.
4. Precorrin 3B => Precorrin 4. S-Adenosyl-L-methionine + Precorrin 3B <=> S-Adenosyl-L-homocysteine + Precorrin 4 (R05180, EC 2.1.1.131). Catalysed by precorrin-3B C17-methyltransferase / cobalt-factor III methyltransferase: cobJ.
5. Precorrin 4 => Precorrin 5. Reaction R05181. No gene is listed for this step.
6. Precorrin 5 => Precorrin 6X. Reaction R05219. No gene is listed for this step.
7. Precorrin 6X => Precorrin 6Y. Reaction R05150. No gene is listed for this step.
8. Precorrin 6Y => Precorrin 8X. 2 S-Adenosyl-L-methionine + Precorrin 6Y <=> 2 S-Adenosyl-L-homocysteine + Precorrin 8X + CO2 (R05149, EC 2.1.1.132). Catalysed by precorrin-6B C5,15-methyltransferase / cobalt-precorrin-6B C5,C15-methyltransferase: cbiE.
9. Precorrin 8X <=> Hydrogenobyrinate (R05177, EC 5.4.99.61). Catalysed by precorrin-8X/cobalt-precorrin-8 methylmutase: NLA06_05150.
10. Hydrogenobyrinate => Hydrogenobyrinate a,c diamide. Hydrogenobyrinate + 2 L-Glutamine + 2 ATP + 2 H2O <=> Hydrogenobyrinate a,c diamide + 2 Orthophosphate + 2 L-Glutamate + 2 ADP (R05224, EC 6.3.5.9). Catalysed by cobyrinic acid a,c-diamide synthase: NLA06_08615, NLA06_11450.
11. Hydrogenobyrinate a,c diamide => Cob(II)yrinate a,c diamide. Hydrogenobyrinate a,c diamide + Cobalt ion + ATP + H2O <=> Cob(II)yrinate a,c diamide + Orthophosphate + ADP + H+ (R05227, EC 6.6.1.2). Catalysed by cobaltochelatase CobS: NLA06_01770.

## Further reactions
* L-Glutamate => L-Glutamyl-tRNA(Glu). tRNA(Glu) + L-Glutamate + ATP <=> L-Glutamyl-tRNA(Glu) + Diphosphate + AMP (R05578, EC 6.1.1.17). Catalysed by glutamyl-tRNA synthetase: gltX (NLA06_00380), gluQRS (NLA06_17165).
* Cob(I)yrinate a,c diamide => Adenosyl cobyrinate a,c diamide. Cob(I)yrinate a,c diamide + ATP <=> Adenosyl cobyrinate a,c diamide + Triphosphate (R05220, EC 2.5.1.17). Catalysed by cob(I)alamin adenosyltransferase: NLA06_00220.
* Fe2+ => Fe3+. Oxygen + 4 Fe2+ + 4 H+ <=> 4 Fe3+ + 2 H2O (R00078, EC 1.16.3.1). Catalysed by bacterioferritin: NLA06_11395.
* Cob(I)alamin => Cobamide coenzyme. ATP + Cob(I)alamin <=> Triphosphate + Cobamide coenzyme (R01492, EC 2.5.1.17). Catalysed by cob(I)alamin adenosyltransferase: NLA06_00220.
* L-Threonine O-3-phosphate => D-1-Aminopropan-2-ol O-phosphate. L-Threonine O-3-phosphate <=> D-1-Aminopropan-2-ol O-phosphate + CO2 (R06530, EC 4.1.1.81). Catalysed by threonine-phosphate decarboxylase: NLA06_17160.
* Cobinamide => Adenosyl cobinamide. ATP + Cobinamide <=> Triphosphate + Adenosyl cobinamide (R07268, EC 2.5.1.17). Catalysed by cob(I)alamin adenosyltransferase: NLA06_00220.

## Modules complete in this genome
* Heme biosynthesis, archaea, siroheme => heme (M00847)
